Organism: Mucilaginibacter conchicola. Proteins placed by automatic annotation (unreviewed entries).

Sub-pathway: N(2)-acetyl-L-ornithine from L-glutamate
Step 2 of 4: acetylglutamate kinase (EC 2.7.2.8). Genes: argB (D0C36_02415, A0A372P076)
  N-acetyl-L-glutamate + ATP = N-acetyl-L-glutamyl 5-phosphate + ADP [RHEA:14629]
Step 3 of 4: N-acetyl-gamma-glutamyl-phosphate reductase (EC 1.2.1.38). Genes: argC (D0C36_02370, A0A372NY18)
  N-acetyl-L-glutamate 5-semialdehyde + phosphate + NADP(+) = N-acetyl-L-glutamyl 5-phosphate + NADPH + H(+) [RHEA:21588]

Sub-pathway: carbamoyl phosphate from bicarbonate
Step 1 of 1: carbamoyl-phosphate synthase (glutamine-hydrolyzing) (EC 6.3.5.5). Genes: carA (D0C36_21450, A0A372NNZ4)
  hydrogencarbonate + L-glutamine + 2 ATP + H2O = carbamoyl phosphate + L-glutamate + 2 ADP + phosphate + 2 H(+) [RHEA:18633]
  L-glutamine + H2O = L-glutamate + NH4(+) [RHEA:15889]

Sub-pathway: L-arginine from L-ornithine and carbamoyl phosphate
Step 3 of 3: argininosuccinate lyase (EC 4.3.2.1). Genes: argH (D0C36_24270, A0A372NMM7)
  2-(N(omega)-L-arginino)succinate = fumarate + L-arginine [RHEA:24020]

Not placed at a step:
Member: N-succinylornithine carbamoyltransferase (EC 2.1.3.11). Genes: argF' (D0C36_02380, A0A372NXM6)
  N(2)-succinyl-L-ornithine + carbamoyl phosphate = N(2)-succinyl-L-citrulline + phosphate + H(+) [RHEA:25884]
Other members. Genes: argG (D0C36_02360, A0A372NWC5)

Pathway: L-arginine biosynthesis (amino-acid biosynthesis) in Mucilaginibacter conchicola.
